A KEGG organism pathway
Organism: Diuraphis noxia (Russian wheat aphid) (Eukaryotes > Animals > Insects > other Insecta)
The steps and any description are KEGG's general ones. This genome's genes are matched to them by orthology.

Interactions and regulation (reference wiring, genes placed by orthology):
Key: -> activation, -| inhibition, => induced expression, =| repressed expression, --- binding, -+- dissociation, ..> indirect effect, -/- lost interaction, ... state change.
Cubn --- Amnionless
Cyanocobalamin/Methylcobalamin/Cobamide coenzyme --- Cubn

Genes:
Cubn (107166260): cubilin [K14616]
Amnionless (107166446): protein amnionless [K18259]
107163343: multidrug resistance-associated protein 1 [K05665; EC 7.6.2.3]
107163344: multidrug resistance-associated protein 1-like [K05665; EC 7.6.2.3]
107161906: thiamine transporter 1-like [K14610]
107167677: folate transporter 1-like [K14610]
107167694: folate transporter 1-like [K14610]
107167759: folate transporter 1-like [K14610]
107169130: uncharacterized protein LOC107169130 [K14610]
107169139: thiamine transporter 1-like [K14610]
107169180: folate-like transporter 3 [K14610]
107170870: thiamine transporter 2-like [K14610]
107170920: thiamine transporter 2-like [K14610]
107173683: thiamine transporter 2-like isoform X1 [K14610]
Rift (107170667): solute carrier family 52, riboflavin transporter, member 3-A isoform X1 [K14620]
107168348: proton-coupled folate transporter-like [K14613]
107164024: scavenger receptor class B member 1-like isoform X1 [K13885]
emp (107165547): scavenger receptor class B member 1 isoform X1 [K13885]
107168715: scavenger receptor class B member 1-like [K13885]
107170267: scavenger receptor class B member 1-like [K13885]
107170334: scavenger receptor class B member 1-like [K13885]
107173201: scavenger receptor class B member 1-like isoform X1 [K13885]
107173708: lysosome membrane protein 2-like [K13885]
107174088: protein croquemort-like [K13885]
107166591: uncharacterized protein LOC107166591 [K14073; EC 3.1.1.3]
107167016: pancreatic triacylglycerol lipase-like isoform X1 [K14073; EC 3.1.1.3]
107167449: pancreatic triacylglycerol lipase-like isoform X1 [K14073; EC 3.1.1.3]
107169575: pancreatic triacylglycerol lipase-like [K14073; EC 3.1.1.3]
107166444: phospholipase B1, membrane-associated-like [K14621; EC 3.1.1.4, 3.1.1.5]

Name of this pathway: Vitamin digestion and absorption - Diuraphis noxia (Russian wheat aphid)
KEGG pathway dnx04977
Class: Organismal Systems > Digestive system
